Path2Models BMID000000140919: Valine, leucine and isoleucine degradation
Organism: Xenopus laevis
38 reactions and 49 genes.
The model assigns no subsystems; reactions are grouped by the KEGG pathway of their KEGG reaction, so a group may be only a fragment of its pathway. Arrows are two-way because the pipeline did not curate directions.

reaction | equation | compartment | EC | gene rule | PMID
MNXR3946_i: succinyl-CoA:acetoacetate CoA-transferase | acetoacetate + succinyl-CoA(5-) <-> acetoacetyl-CoA(4-) + succinate(2-) | intracellular | 2.8.3.5 | oxct1.L | -
MNXR341_i: Acetyl-CoA:acetyl-CoA C-acetyltransferase | CoA + acetoacetyl-CoA(4-) <-> 2 acetyl-CoA(4-) | intracellular | 2.3.1.16, 2.3.1.9 | acat2.L or acat2.S or MGC81403 or acat1.L or acat1.S | -
MNXR2982_i: acetyl-CoA:acetoacetyl-CoA C-acetyltransferase (thioester-hydrolysing, carboxymethyl-forming) | H(+) + CoA + (3S)-3-hydroxy-3-methylglutaryl-CoA(5-) <-> acetoacetyl-CoA(4-) + H2O + acetyl-CoA(4-) | intracellular | 2.3.3.10, 4.1.3.5 | 100505431 or hmgcs1.L or hmgcs1.S | -
MNXR2984_i: (S)-3-hydroxy-3-methylglutaryl-CoA acetoacetate-lyase (acetyl-CoA-forming) | acetoacetate + acetyl-CoA(4-) <-> (3S)-3-hydroxy-3-methylglutaryl-CoA(5-) | intracellular | 4.1.3.4 | hmgcl.S | -
MNXR31881_i: (S)-3-Hydroxy-3-methylglutaryl-CoA hydro-lyase (trans-3-methylglutaconyl-CoA-forming) | H2O + 3-methylglutaconyl-CoA <-> (3S)-3-hydroxy-3-methylglutaryl-CoA(5-) | intracellular | 4.2.1.18 | auh.S | -
MNXR342_i: acetyl-CoA:propanoyl-CoA 2-C-acetyltransferase | CoA + 2-methylacetoacetyl-CoA(4-) <-> acetyl-CoA(4-) + propionyl-CoA(4-) | intracellular | 2.3.1.16, 2.3.1.9 | hadhb.S or acaa1.L or acaa2.L | -
MNXR4384_i: Propanoyl-CoA:carbon-dioxide ligase (ADP-forming) | H(+) + (S)-methylmalonyl-CoA(5-) + ADP + phosphate <-> ATP + bicarbonate + propionyl-CoA(4-) | intracellular | 6.4.1.3 | pccb.L or pcca.L | -
MNXR35990_i: 3-Methylcrotonoyl-CoA:carbon-dioxide ligase (ADP-forming) | H(+) + ADP + phosphate + 3-methylglutaconyl-CoA <-> ATP + 3-methylbut-2-enoyl-CoA + bicarbonate | intracellular | 6.4.1.4 | mccc2.S or mccc1.S | -
MNXR5605_i: 3-Hydroxyisopentyl-CoA hydro-lyase | H2O + 3-methylbut-2-enoyl-CoA <-> 3-hydroxyisovaleryl-CoA | intracellular | 4.2.1.17 | hadha.S or echs1.L | -
MNXR54968_i: 3-methylbutanoyl-CoA:(acceptor) 2,3-oxidoreductase | H(+) + isovaleryl-CoA + FAD <-> H(+) + FADH2 + 3-methylbut-2-enoyl-CoA | intracellular | 1.3.8.4, 1.3.8.7, 1.3.99.10, 1.3.99.3 | acadm.L or acadm.S | -
MNXR3609_i: (S)-Methylmalonate semialdehyde:NAD+ oxidoreductase (CoA-propanoylating) | CoA + NAD(+) + (S)-methylmalonate semialdehyde <-> NADH(2-) + CO(2) + propionyl-CoA(4-) | intracellular | 1.2.1.27 | aldh6a1.L | -
MNXR60447_i: R07603 | 2 H(+) + (S)-3-methyl-2-oxovalerate + Thiamine diphosphate <-> CO(2) + 2-Methyl-1-hydroxybutyl-TPP | intracellular | 1.2.4.4 | bckdhb.S | -
MNXR60448_i: R07604 | H(+) + [Dihydrolipoyllysine-residue (2-methylpropanoyl)transferase] S-(2-methylbutanoyl)dihydrolipoyllysine + Thiamine diphosphate <-> 2-Methyl-1-hydroxybutyl-TPP + Enzyme N6-(lipoyl)lysine | intracellular | 1.2.4.4 | bckdhb.S | -
MNXR60456_i: enzyme N6-(dihydrolipoyl)lysine:NAD+ oxidoreductase | H(+) + NADH(2-) + Enzyme N6-(lipoyl)lysine <-> dihydrolipoylprotein + NAD(+) | intracellular | 1.8.1.4 | dld.S or dlst.S or ogdh.S or ogdh.L or ogdhl.L | -
MNXR59455_i: (S)-2-methylbutanoyl-CoA:enzyme N6-(dihydrolipoyl)lysine S-(2-methylbutanoyl)transferase | dihydrolipoylprotein + 2-methylbutanoyl-CoA <-> CoA + [Dihydrolipoyllysine-residue (2-methylpropanoyl)transferase] S-(2-methylbutanoyl)dihydrolipoyllysine | intracellular | 2.3.1.168 | dbt.L | -
MNXR15106_i: 2-methylpropanoyl-CoA:enzyme N6-(dihydrolipoyl)lysine S-(2-methylpropanoyl)transferase | dihydrolipoylprotein + isobutyryl-CoA <-> CoA + [Dihydrolipoyllysine-residue (2-methylpropanoyl)transferase] S-(2-methylpropanoyl)dihydrolipoyllysine | intracellular | 2.3.1.168 | dbt.L | -
MNXR60444_i: R07600 | H(+) + [Dihydrolipoyllysine-residue (2-methylpropanoyl)transferase] S-(2-methylpropanoyl)dihydrolipoyllysine + Thiamine diphosphate <-> 2-Methyl-1-hydroxypropyl-TPP + Enzyme N6-(lipoyl)lysine | intracellular | 1.2.4.4 | bckdhb.S | -
MNXR60443_i: R07599 | 2 H(+) + 3-methyl-2-oxobutanoate + Thiamine diphosphate <-> CO(2) + 2-Methyl-1-hydroxypropyl-TPP | intracellular | 1.2.4.4 | bckdhb.S | -
MNXR60445_i: R07601 | 2 H(+) + 4-methyl-2-oxopentanoate + Thiamine diphosphate <-> CO(2) + 3-Methyl-1-hydroxybutyl-TPP | intracellular | 1.2.4.4 | bckdhb.S | -
MNXR60446_i: R07602 | H(+) + [Dihydrolipoyllysine-residue (2-methylpropanoyl)transferase] S-(3-methylbutanoyl)dihydrolipoyllysine + Thiamine diphosphate <-> 3-Methyl-1-hydroxybutyl-TPP + Enzyme N6-(lipoyl)lysine | intracellular | 1.2.4.4 | bckdhb.S | -
MNXR15557_i: 3-methylbutanoyl-CoA:enzyme N6-(dihydrolipoyl)lysine S-(3-methylbutanoyl)transferase | dihydrolipoylprotein + isovaleryl-CoA <-> CoA + [Dihydrolipoyllysine-residue (2-methylpropanoyl)transferase] S-(3-methylbutanoyl)dihydrolipoyllysine | intracellular | 2.3.1.168 | dbt.L | -
MNXR2960_i: 3-Hydroxy-2-methylpropanoate:NAD+ oxidoreductase | 3-hydroxy-2-isobutyrate + NAD(+) <-> H(+) + NADH(2-) + (S)-methylmalonate semialdehyde | intracellular | 1.1.1.31, 1.1.1.35 | hadh.L or hibadh.S or hibadh.L | -
MNXR15474_i: (S)-Methylmalonate semialdehyde:oxygen oxidoreductase | H2O + dioxygen + (S)-methylmalonate semialdehyde <-> H(+) + methylmalonate(2-) + hydrogen peroxide | intracellular | 1.2.3.1 | aox1.S | -
MNXR15472_i: (S)-Methylmalonate semialdehyde:NAD+ oxidoreductase | H2O + NAD(+) + (S)-methylmalonate semialdehyde <-> 2 H(+) + NADH(2-) + methylmalonate(2-) | intracellular | 1.2.1.3 | aldh9a1.S or aldh3a2.S or aldh2.L or aldh7a1.L or aldh3a2.L or aldh16a1.S | -
MNXR2909_i: (2S,3S)-3-hydroxy-2-methylbutanoyl-CoA:NAD+ oxidoreductase | H(+) + NADH(2-) + 2-methylacetoacetyl-CoA(4-) <-> (2S,3S)-3-hydroxy-2-methylbutanoyl-CoA(4-) + NAD(+) | intracellular | 1.1.1.178, 1.1.1.35 | hadh.L or hsd17b10.L | -
MNXR1873_i: (2S,3S)-3-Hydroxy-2-methylbutanoyl-CoA hydro-liase | H2O + 2-methylbut-2-enoyl-CoA <-> (2S,3S)-3-hydroxy-2-methylbutanoyl-CoA(4-) | intracellular | 4.2.1.17 | hadha.S or echs1.L | -
MNXR5732_i: L-leucine:NAD+ oxidoreductase (deaminating) | H(+) + NADH(2-) + NH4(+) + 4-methyl-2-oxopentanoate <-> L-leucine zwitterion + H2O + NAD(+) | intracellular | 1.4.1.9 | bcat2.L or bcat1.L | -
MNXR31792_i: L-Leucine:2-oxoglutarate aminotransferase | 4-methyl-2-oxopentanoate + L-glutamate <-> L-leucine zwitterion + 2-oxoglutarate | intracellular | 2.6.1.42, 2.6.1.6, 2.6.1.67 | bcat2.L or bcat1.L | -
MNXR32586_i: L-Valine:2-oxoglutarate aminotransferase | 3-methyl-2-oxobutanoate + L-glutamate <-> L-valine zwitterion + 2-oxoglutarate | intracellular | 2.6.1.42, 2.6.1.6 | bcat2.L or bcat1.L | -
MNXR31743_i: L-Isoleucine:2-oxoglutarate aminotransferase | 2-oxoglutarate + L-isoleucine zwitterion <-> (S)-3-methyl-2-oxovalerate + L-glutamate | intracellular | 2.6.1.42, 2.6.1.67 | bcat2.L or bcat1.L | -
MNXR5949_i: L-Isoleucine:oxygen oxidoreductase (deaminating) | H2O + L-isoleucine zwitterion + dioxygen <-> NH4(+) + hydrogen peroxide + (S)-3-methyl-2-oxovalerate | intracellular | 1.4.3.2 | bcat2.L or bcat1.L | -
MNXR14818_i: L-Valine:NAD+ oxidoreductase(deaminating) | H(+) + NADH(2-) + NH4(+) + 3-methyl-2-oxobutanoate <-> L-valine zwitterion + H2O + NAD(+) | intracellular | 1.4.1.23, 1.4.1.9 | bcat2.L or bcat1.L | -
MNXR30457_i: L-3-amino-isobutanoate:2-oxoglutarate aminotransferase | 2-oxoglutarate + (S)-3-aminoisobutyric acid zwitterion <-> L-glutamate + (S)-methylmalonate semialdehyde | intracellular | 2.6.1.22 | abat.S or abat.L | -
MNXR3601_i: Methylmalonyl-CoA epimerase | (R)-methylmalonyl-CoA(5-) <-> (S)-methylmalonyl-CoA(5-) | intracellular | 5.1.99.1 | mcee.S | -
MNXR32870_i: (S)-3-Hydroxyisobutyryl-CoA hydro-lyase | H2O + methacrylyl-CoA <-> (S)-3-hydroxyisobutyryl-CoA | intracellular | 4.2.1.17 | hadha.S or echs1.L | -
MNXR32754_i: (S)-3-Hydroxyisobutyryl-CoA hydrolase | H2O + (S)-3-hydroxyisobutyryl-CoA <-> H(+) + CoA + 3-hydroxy-2-isobutyrate | intracellular | 3.1.2.4 | hibch.L | -
MNXR59384_i: 2-methylpropanoyl-CoA:(acceptor) 2,3-oxidoreductase | AH2 + methacrylyl-CoA <-> isobutyryl-CoA + an oxidized electron acceptor | intracellular | 1.3.8.1, 1.3.8.7, 1.3.99.-, 1.3.99.12 | acadm.L or acadm.S or acads.L or acad8.L | -
MNXR57763_i: (S)-2-methylbutanoyl-CoA:acceptor 2,3-oxidoreductase | AH2 + 2-methylbut-2-enoyl-CoA <-> 2-methylbutanoyl-CoA + an oxidized electron acceptor | intracellular | 1.3.8.1, 1.3.8.7, 1.3.99.12, 1.3.99.2, 1.3.99.3 | acadm.L or acadm.S or acads.L | -